EMBL GEMs Pseudobacteroides cellulosolvens ATCC 35603 DSM 2933, a genome-scale metabolic model of Pseudobacteroides cellulosolvens ATCC 35603 DSM 2933: subsystems with one or two reactions
The model file names no subsystems; reactions are grouped by the subsystem or pathway that their identifiers have in BiGG, VMH, KEGG or MetaCyc, so a group may be only a fragment of its pathway.

Nucleotides and nucleic acids
1. 3  nucleotidase  3  cMP, EC 3.1.3.6
   H2O + 3'-cmp -> Cytidine + Phosphate  (cytosol)
   Genes: WP_036946811.1
2. Phosphoribosylaminoimidazole synthetase, EC 6.3.3.1
   ATP + 2-(Formamido)-N1-(5-phospho-D-ribosyl)acetamidine -> ADP + 5-amino-1-(5-phospho-D-ribosyl)imidazole + H+ + Phosphate  (cytosol)
   Genes: WP_036947341.1

Propanoate metabolism
1. Acetyl-CoA synthase (propionate), EC 6.2.1.17
   ATP + CoA + Propionate (n-C3:0) -> AMP + Propanoyl-CoA + Diphosphate  (cytosol)
   Genes: WP_036938785.1

Nucleotides
1. Adenylate kinase (d form)
   DAMP + DATP <-> 2 DADP  (cytosol)
   Genes: WP_036945057.1

Purine synthesis
1. Adenosine kinase
   Adenosine + GTP -> AMP + GDP + H+  (cytosol)
   Genes: WP_036944645.1
2. Adenosine kinase
   Adenosine + DGTP -> AMP + DGDP + H+  (cytosol)
   Genes: WP_036944645.1

Nitrogen metabolism
1. Agmatine deaminase, EC 3.5.3.12
   Agmatine + H2O -> H+ + Ammonium + N-Carbamoylputrescine  (cytosol)
   Genes: WP_036941764.1
2. N-carbamoylputrescine amidohydrolase
   2 H+ + 2 H2O + N-Carbamoylputrescine -> Bicarbonate + Ammonium + Putrescine  (cytosol)

Glycerolipid metabolism
1. Alcohol dehydrogenase  glycerol  NADP, EC 1.1.1.72
   D-Glyceraldehyde + H+ + NADPH -> Glycerol + NADP+  (cytosol)
   Genes: WP_036939186.1
2. D-Glyceraldehyde dehydrogenase, EC 1.2.1.3
   D-Glyceraldehyde + H2O + NAD+ -> (R)-Glycerate + 2 H+ + NADH  (cytosol)

Tryptophan metabolism
1. Aldehyde dehydrogenase (indole-3-acetaldehyde, NAD), EC 1.2.1.3
   H2O + NAD+ + Indole 3 acetaldehyde -> 2 H+ + NADH + Indole 3 acetate  (cytosol)
2. Tryptophan transaminase, EC 2.6.1.27
   2-Oxoglutarate + L-Tryptophan <-> L-Glutamate + Indolepyruvate  (cytosol)
   Genes: WP_036938757.1 or WP_036942834.1 or WP_036945329.1 or WP_036947369.1

Phenylalanine, tyrosine and tryptophan biosynthesis
1. Anthranilate synthase 2, EC 4.1.3.27
   Chorismate + Ammonium -> Anthranilate + H+ + H2O + Pyruvate  (cytosol)
   Genes: WP_036946601.1 and WP_036946603.1

Aromatic Compound degradation
1. Benzoate CoA ligase, EC 6.2.1.25
   ATP + CoA + 4 H+ + Benzoate -> AMP + Diphosphate + Benzoyl-CoA  (cytosol)
2. Benzoylsuccinyl-CoA thiolase
   CoA + 4 H+ + O-Succinylbenzoyl-CoA <-> Succinyl-CoA + Benzoyl-CoA  (cytosol)

Starch and sucrose metabolism
1. Beta-glucosidase, EC 3.2.1.74
   H2O + Cellobiose -> 2 D-Glucose  (cytosol)
   Genes: WP_036944831.1 or WP_050753661.1
2. Maltose phosphorylase, EC 2.4.1.8
   Maltose + Phosphate -> D-Glucose + Beta D Glucose 1 phosphate  (cytosol)

Fatty acid synthesis
1. Fatty acid biosynthesis (n-C10:0)
   Acetoacetyl-ACP + 11 H+ + 3 Malonyl-[acyl-carrier protein] + 8 NADPH -> 3 Acyl carrier protein + 3 CO2 + Decanoyl-ACP (n-C10:0ACP) + 4 H2O + 8 NADP+  (cytosol)

Oxidative Phosphorylation
1. Calcium transport via ABC system, EC 3.6.3.8
   ATP [cytosol] + H2O [cytosol] + Calcium [extracellular space] -> ADP [cytosol] + Calcium [cytosol] + H+ [cytosol] + Phosphate [cytosol]
   Genes: WP_050754067.1
2. Thioredoxin reductase (NADPH), EC 1.8.1.9
   H+ + NADPH + Oxidized thioredoxin -> NADP+ + Reduced thioredoxin  (cytosol)
   Genes: WP_036939139.1 or WP_036941643.1 or WP_050753927.1

Aromatic Compounds Degradation, Toluene Pathway
1. Catechol 2 3 dioxygenase, EC 1.13.11.2
   O2 + Catechol -> 2-Hydroxymuconate semialdehyde  (cytosol)
2. 2 hydroxymuconic semi aldehyde, EC 3.7.1.9
   H2O + 2-Hydroxymuconate semialdehyde -> Formate + 2 H+ + 2-Oxopent-4-enoate  (cytosol)
   Genes: WP_036937866.1

Cellulose Metabolism
1. Cellobiose phosphorylase, EC 2.4.1.20
   Phosphate + Cellobiose <-> D-Glucose 1-phosphate + D-Glucose  (cytosol)
   Genes: WP_036946853.1

Alternate Carbon and Nitrogen source, Amines and Polyamines Metabolism
1. CHOLINE-SULFATASE-RXN, EC 3.1.6.6
   H2O + Choline sulfate -> Choline + H+ + Sulfate  (cytosol)
   Genes: WP_036946154.1

cyanophycin metabolism
1. Cyanophycinase
   2 H2O + Cyanophycin (multi-Larginyl-poli [L--aspartic acid]) polimer (n+2) -> L-Arginine + L-Aspartate + Cyanophycin (multi-Larginyl-poli [L--aspartic acid]) polimer (n)  (cytosol)
   Genes: WP_036936401.1
2. Cyanophycin sinthetase
   L-Arginine + L-Aspartate + 2 ATP + Cyanophycin (multi-Larginyl-poli [L--aspartic acid]) polimer (n) -> 2 ADP + 2 H+ + 2 Phosphate + Cyanophycin (multi-Larginyl-poli [L--aspartic acid]) polimer (n+2)  (cytosol)
   Genes: WP_036936404.1

Riboflavin metabolism
1. GTP cyclohydrolase II
   GTP + 3 H2O -> Formate + 2 H+ + Diphosphate + 2 5 Diamino 6 hydroxy 4 5 phosphoribosylamino pyrimidine  (cytosol)
2. Diaminohydroxyphosphoribosylaminopyrimidine deaminase
   H+ + H2O + 2 5 Diamino 6 hydroxy 4 5 phosphoribosylamino pyrimidine -> 5-Amino-6-(5'-phosphoribosylamino)uracil + Ammonium  (cytosol)
   Genes: WP_036937077.1

Polyprenyl Metabolism
1. Decaprenyl synthase, EC 2.5.1.91
   Farnesyl diphosphate + 7 Isopentenyl diphosphate -> 7 Diphosphate + All trans Decaprenyl diphosphate  (cytosol)
2. Undecaprenyl-diphosphate synthase
   Isopentenyl diphosphate + All trans Decaprenyl diphosphate -> Diphosphate + Undecaprenyl diphosphate  (cytosol)
   Genes: WP_036939561.1

Phosphate and sulfur
1. FMN dependent monooxygenase  ethanesulfonate
   O2 + Ethanesulfonate + Flavin mononucleotide reduced -> Acetaldehyde + FMN + H+ + H2O + Sulfite  (cytosol)

Membrane bioenergetics
1. FMN reductase  NADPH dependent
   FMN + H+ + NADPH -> NADP+ + Flavin mononucleotide reduced  (cytosol)
   Genes: WP_036935798.1

Galactose metabolism
1. Beta-glucuronidase (tryptophanyl)
   H2O + Tryptophanyl-beta-D-glucuronide -> D-Glucuronate + H+ + L-Tryptophan  (cytosol)
2. Glucuronosyltransferase (tryptophanyl)
   L-Tryptophan + UDP-D-glucuronate <-> UDP + Tryptophanyl-beta-D-glucuronide  (cytosol)

Glucan Metabolism
1. Glucan hydrolysis by beta-1,4- and beta-1,3 glucosidase
   3 H2O + Beta-1,3/1,4-glucan (Barley, n=4, Glc beta1->3,4 Glc) -> 4 D-Glucose  (cytosol)
   Genes: WP_036944831.1 or WP_050753661.1 or WP_050753784.1
2. Glucan hydrolysis by beta-1,4- and beta-1,3 glucosidase
   5 H2O + Beta-1,3/1,4-glucan (Barley, n=6, Glc beta1->3,4 Glc) -> 6 D-Glucose  (cytosol)
   Genes: WP_036944831.1 or WP_050753661.1 or WP_050753784.1

Glyoxylate Metabolism
1. Glycerate kinase, EC 2.7.1.31
   ATP + (R)-Glycerate -> 3-Phospho-D-glycerate + ADP + H+  (cytosol)
   Genes: WP_036945114.1

Glutathione metabolism
1. Glutathione peridoxase, EC 1.11.1.9
   2 Reduced glutathione + Hydrogen peroxide -> Oxidized glutathione + 2 H2O  (cytosol)
   Genes: WP_036943530.1

Nitrite metabolism
1. Hydroxylamine reductase, EC 1.7.99.1
   2 H+ + NADH + Hydroxylamine -> H2O + NAD+ + Ammonium  (cytosol)
   Genes: WP_036947124.1
2. NTRARz
   Nitrate + Reduced thioredoxin -> H2O + Nitrite + Oxidized thioredoxin  (cytosol)
   Genes: WP_036936911.1

Butanoate metabolism
1. HCO3 equilibration reaction, EC 4.2.1.1
   CO2 + H2O <-> H+ + Bicarbonate  (cytosol)
   Genes: WP_036937889.1 (can also be spontaneous)

Central Metabolism
1. Inositol 2-dehydrogenase, EC 1.1.1.18
   Myo-Inositol + NAD+ -> H+ + NADH + 2-Inosose  (cytosol)
   Genes: WP_036946591.1 or WP_050753645.1
2. Pyruvate,phosphate dikinase., EC 2.7.9.1
   ATP + Phosphate + Pyruvate -> AMP + H+ + Phosphoenolpyruvate + Diphosphate  (cytosol)
   Genes: WP_036939143.1

Laminarine Metabolism
1. Laminaribiase
   H2O + Laminaribiose -> 2 D-Glucose  (cytosol)
   Genes: WP_036944831.1 or WP_050753661.1
2. Laminarinase (extracellular)
   14 H2O + Laminarin (n=30 repeat units, beta -1,3 glc) -> 15 Laminaribiose  (extracellular space)
   Genes: WP_050753784.1

Fructose and mannose metabolism
1. Mannose 1 phosphate guanylyltransferase, EC 2.7.7.13
   GTP + H+ + D-Mannose 1-phosphate -> GDP-D-mannose + Diphosphate  (cytosol)
   Genes: WP_010244779.1 or WP_036940384.1

Vitamins and Cofactor Biosynthesis
1. 2C-methyl-D-erythritol 2,4 cyclodiphosphate dehydratase
   2-C-methyl-D-erythritol 2,4-cyclodiphosphate + H+ + Ferredoxin (reduced form 4:2) -> 1-hydroxy-2-methyl-2-(E)-butenyl 4-diphosphate + H2O + Ferredoxin (oxidized form 4:2)  (cytosol)
   Genes: WP_036939571.1
2. Phosphopantothenate-cysteine ligase, EC 6.3.2.5
   D-4'-Phosphopantothenate + CTP + L-Cysteine -> N-((R)-4-Phosphopantothenoyl)-L-cysteine + CDP + H+ + Phosphate  (cytosol)
   Genes: WP_036946974.1

Nicotinate and nicotinamide metabolism
1. NAPRTase, EC 2.4.2.11
   H+ + Nicotinate + 5-Phospho-alpha-D-ribose 1-diphosphate -> Nicotinate D-ribonucleotide + Diphosphate  (cytosol)
   Genes: WP_036946339.1

Purine metabolism
1. Nucleoside diphosphate kinase  ATPIDP, EC 2.7.4.6
   ATP + IDP -> ADP + ITP  (cytosol)
   Genes: WP_036943719.1

Biomass and maintenance functions
1. Nucleoside-triphosphatase (ATP), EC 3.6.4.9
   ATP + H2O -> ADP + H+ + Phosphate  (cytosol)
   Genes: WP_036936565.1 or WP_036939172.1 or WP_036939916.1 or WP_036944871.1 or WP_036946996.1
2. ATP maintenance requirement, EC 3.6.1.15, 3.6.1.3, 3.6.1.5
   ATP + H2O -> ADP + H+ + Phosphate  (cytosol)
   Genes: none (spontaneous)

Nitrate Reduction Pathway
1. Nitrite Reductase (hydroxylamine forming)
   5 H+ + Nitrite + 2 Ferredoxin (reduced form 4:2) -> H2O + 2 Ferredoxin (oxidized form 4:2) + Hydroxylamine  (cytosol)
   Genes: WP_036937371.1 and WP_036937374.1 and WP_036937378.1

Valine, leucine and isoleucine degradation
1. 2-oxoisovalerate dehydrogenase (acylating; 3-methyl-2-oxopentanoate), EC 1.2.1.25
   (S)-3-Methyl-2-oxopentanoate + CoA + NAD+ -> CO2 + NADH + 2-Methylbutanoyl-CoA  (cytosol)

TCA cycle
1. Pyruvate carboxylase, EC 6.4.1.1
   ATP + Bicarbonate + Pyruvate -> ADP + H+ + Oxaloacetate + Phosphate  (cytosol)
   Genes: WP_036936421.1 or WP_050753231.1

Fatty Acid Metabolism
1. PLIPA1E160, EC 3.1.1.32
   H2O + Phosphatidylethanolamine (dihexadecanoyl, n-C16:0) -> 2-Acyl-sn-glycero-3-phosphoethanolamine (n-C16:0) + H+ + Hexadecanoate (n-C16:0)  (cytosol)
2. PLIPA1E180, EC 3.1.1.32
   H2O + Phosphatidylethanolamine (dioctadecanoyl, n-C18:0) -> 2-Acyl-sn-glycero-3-phosphoethanolamine (n-C18:0) + H+ + Octadecanoate (n-C18:0)  (cytosol)

Respiration
1. Polyphosphate kinase
   ATP + Diphosphate -> ADP + Inorganic triphosphate  (cytosol)
   Genes: WP_036935629.1 or WP_081927078.1
2. Polyphosphate kinase
   ATP + Phosphate -> ADP + Diphosphate  (cytosol)
   Genes: WP_036935629.1

ATP-driven transport
1. Raffinose transport via ABC system (import)
   ATP [cytosol] + H2O [cytosol] + Raffinose [extracellular space] -> ADP [cytosol] + H+ [cytosol] + Phosphate [cytosol] + Raffinose [cytosol]
2. L-threonine transport via ABC system
   ATP [cytosol] + H2O [cytosol] + L-Threonine [extracellular space] -> ADP [cytosol] + H+ [cytosol] + Phosphate [cytosol] + L-Threonine [cytosol]
   Genes: WP_036942033.1 and WP_036942036.1 and WP_036942039.1 and WP_036942042.1 and WP_081926940.1

Raffinose Metabolism
1. Raffinose hydrolyzing enzyme, EC 3.2.1.26
   H2O + Raffinose -> D-Fructose + Melibiose  (cytosol)
   Genes: WP_036947093.1

Pentose and glucuronate interconversions
1. RBK Dr, EC 2.7.1.16, 2.7.1.47
   ATP + D-Ribulose -> ADP + H+ + D-Ribulose 5-phosphate  (cytosol)
   Genes: WP_036941986.1

Glycogen and sucrose metabolism
1. Sucrose phosphate synthase, EC 2.4.1.14
   D-Fructose 6-phosphate + UDPglucose -> H+ + Sucrose 6-phosphate + UDP  (cytosol)
   Genes: WP_036942822.1
2. Sucrose-phosphate phosphatase, EC 3.1.3.24
   H2O + Sucrose 6-phosphate -> Phosphate + Sucrose  (cytosol)
   Genes: WP_036944718.1

Lipopolysaccharide biosynthesis
1. DTDP-4-dehydrorhamnose reductase, EC 1.1.1.133
   DTDP-L-rhamnose + NADP+ <-> DTDP-4-dehydro-6-deoxy-L-mannose + H+ + NADPH  (cytosol)
   Genes: WP_036935146.1

Cofactor and Prosthetic Group Metabolism
1. Hydrogen peroxide reductase (thioredoxin), EC 1.11.1.16
   Hydrogen peroxide + Reduced thioredoxin -> 2 H2O + Oxidized thioredoxin  (cytosol)
   Genes: (WP_036939139.1 and WP_036944584.1) or (WP_036944584.1 and WP_036947375.1) or (WP_036944584.1 and WP_050753927.1) or (WP_036944584.1 and WP_081927348.1)

Glycine, serine, alanine, and threonine metabolism
1. L-allo-Threonine Aldolase, EC 4.1.2.5
   L-Allo-threonine -> Acetaldehyde + Glycine  (cytosol)
   Genes: WP_036942278.1
2. Threonine aldolase, EC 4.1.2.5
   L-Threonine -> Acetaldehyde + Glycine  (cytosol)
   Genes: WP_036942278.1

Aminosugar metabolism
1. UDP-N-acetyl-D-glucosamine 2-epimerase (Hydrolysis), EC 5.1.3.7
   H2O + UDP-N-acetyl-D-glucosamine -> N-Acetyl-D-mannosamine + H+ + UDP  (cytosol)
   Genes: WP_036936819.1 or WP_081926746.1